ORGLA01G0037700 targets (part 3 of 15)
Oryza glaberrima, PlantRegMap

Genes with the motif in their promoter, continued:
ORGLA02G0217800, EPlOGLG00000030062, ORGLA12G0023100, ORGLA03G0150400, ORGLA12G0041700, EPlOGLG00000040454, ORGLA03G0229300, EPlOGLG00000018494, EPlOGLG00000027302, ORGLA06G0281400, EPlOGLG00000000807, ORGLA02G0134400, ORGLA07G0263200, ORGLA01G0221600, EPlOGLG00000004044, ORGLA01G0364800, EPlOGLG00000037853, EPlOGLG00000031943, ORGLA03G0405200, EPlOGLG00000013843, EPlOGLG00000035250, ORGLA11G0029100, ORGLA10G0015600, ORGLA04G0128400, ORGLA04G0141900,
ORGLA07G0145400, ORGLA03G0057700, ORGLA01G0358600, ORGLA09G0058400, ORGLA08G0076300, EPlOGLG00000004310, ORGLA12G0155100, ORGLA07G0252000, ORGLA04G0278600, ORGLA05G0124500, ORGLA10G0118800, ORGLA08G0073000, ORGLA04G0091000, EPlOGLG00000021170, ORGLA01G0389300, EPlOGLG00000039203, ORGLA08G0122300, ORGLA07G0258200, EPlOGLG00000038101, ORGLA06G0295300, ORGLA01G0041800, ORGLA07G0143400, EPlOGLG00000020210, ORGLA11G0006000, ORGLA07G0250100,
ORGLA11G0158900, ORGLA06G0056000, EPlOGLG00000038561, EPlOGLG00000030793, ORGLA08G0218900, ORGLA12G0112200, ORGLA09G0139700, ORGLA03G0111900, ORGLA10G0030500, ORGLA09G0156000, ORGLA01G0067600, ORGLA03G0133900, ORGLA02G0103100, ORGLA02G0330700, EPlOGLG00000003176, ORGLA04G0114700, ORGLA03G0141700, ORGLA02G0274600, ORGLA02G0153800, ORGLA02G0328300, ORGLA10G0002400, EPlOGLG00000018597, EPlOGLG00000038139, ORGLA08G0123500, ORGLA02G0143500,
ORGLA03G0337100, ORGLA01G0155100, ORGLA03G0288400, ORGLA05G0178700, ORGLA06G0064600, ORGLA01G0064700, ORGLA07G0166600, EPlOGLG00000018963, ORGLA03G0039300, ORGLA01G0174200, ORGLA05G0205200, ORGLA01G0309600, ORGLA04G0081100, EPlOGLG00000032161, ORGLA05G0025800, ORGLA01G0047500, ORGLA04G0060800, ORGLA08G0110000, ORGLA07G0016800, ORGLA03G0250200, ORGLA06G0231700, ORGLA05G0015600, ORGLA03G0042200, EPlOGLG00000032440, ORGLA10G0053100,
ORGLA04G0068900, ORGLA08G0131000, ORGLA08G0119600, ORGLA09G0113400, EPlOGLG00000009500, ORGLA04G0040500, ORGLA01G0052700, EPlOGLG00000012824, ORGLA12G0083100, EPlOGLG00000033925, ORGLA03G0163000, ORGLA03G0100400, ORGLA01G0136100, ORGLA06G0220700, ORGLA04G0133300, ORGLA08G0180800, ORGLA02G0102400, ORGLA02G0203000, EPlOGLG00000001631, EPlOGLG00000016388, ORGLA09G0144300, ORGLA02G0307600, ORGLA01G0173500, ORGLA07G0223300, EPlOGLG00000032618,
ORGLA03G0063600, ORGLA03G0052700, EPlOGLG00000018542, EPlOGLG00000020003, ORGLA03G0143900, ORGLA10G0150900, ORGLA12G0095000, ORGLA02G0287300, ORGLA02G0269800, EPlOGLG00000038489, EPlOGLG00000008883, EPlOGLG00000002119, ORGLA09G0119100, ORGLA06G0041400, ORGLA09G0085000, EPlOGLG00000031770, ORGLA05G0194300, EPlOGLG00000001249, ORGLA06G0017100, ORGLA03G0207200, ORGLA08G0140200, EPlOGLG00000029391, ORGLA03G0265300, EPlOGLG00000001932, ORGLA08G0011400,
EPlOGLG00000038932, ORGLA06G0038100, ORGLA01G0303800, ORGLA09G0173100, ORGLA03G0153700, ORGLA03G0119100, EPlOGLG00000031669, ORGLA06G0154400, EPlOGLG00000034573, ORGLA11G0100800, EPlOGLG00000023412, ORGLA02G0173000, ORGLA02G0337600, ORGLA12G0014600, EPlOGLG00000021964, ORGLA07G0235400, ORGLA02G0237400, EPlOGLG00000022213, ORGLA03G0196200, EPlOGLG00000019896, EPlOGLG00000011444, ORGLA02G0280800, ORGLA04G0079200, ORGLA03G0293000, ORGLA10G0007200,
ORGLA06G0251100, ORGLA05G0050400, ORGLA12G0136000, EPlOGLG00000009191, EPlOGLG00000031392, EPlOGLG00000022869, ORGLA02G0214200, ORGLA10G0058500, EPlOGLG00000037562, ORGLA07G0074000, ORGLA04G0096800, ORGLA12G0004300, ORGLA01G0308600, EPlOGLG00000029403, ORGLA02G0318500, ORGLA09G0128900, EPlOGLG00000034046, EPlOGLG00000020627, ORGLA06G0134400, ORGLA07G0025300, ORGLA01G0295900, ORGLA01G0395500, ORGLA04G0085100, ORGLA03G0400200, EPlOGLG00000027074,
EPlOGLG00000039760, ORGLA01G0353500, ORGLA01G0376800, ORGLA03G0393600, ORGLA06G0046700, ORGLA02G0307500, ORGLA12G0179800, ORGLA10G0109800, EPlOGLG00000032163, ORGLA11G0007800, ORGLA06G0294700, ORGLA09G0152700, ORGLA12G0103700, ORGLA12G0059400, ORGLA10G0085300, ORGLA10G0019000, ORGLA02G0150700, EPlOGLG00000004454, EPlOGLG00000009464, ORGLA03G0148800, ORGLA08G0109000, EPlOGLG00000026883, ORGLA06G0006400, ORGLA03G0044300, ORGLA11G0172600,
EPlOGLG00000024435, ORGLA09G0165200, EPlOGLG00000020165, ORGLA02G0125200, ORGLA10G0137500, ORGLA05G0137300, EPlOGLG00000001518, ORGLA10G0138200, ORGLA07G0217600, ORGLA04G0168400, ORGLA08G0217500, EPlOGLG00000040359, ORGLA09G0076400, ORGLA05G0170800, ORGLA01G0221700, ORGLA04G0201300, ORGLA02G0209900, ORGLA12G0198400, ORGLA07G0006200, ORGLA09G0021300, ORGLA05G0126700, ORGLA12G0139500, ORGLA07G0060200, ORGLA03G0235200, EPlOGLG00000028909,
ORGLA11G0066600, ORGLA01G0269400, ORGLA06G0187200, ORGLA01G0332500, EPlOGLG00000032663, ORGLA07G0127300, ORGLA02G0348300, EPlOGLG00000016435, ORGLA11G0028200, ORGLA01G0015600, ORGLA06G0288900, ORGLA07G0245500, ORGLA04G0184300, ORGLA03G0193800, EPlOGLG00000004659, ORGLA02G0172700, EPlOGLG00000039592, ORGLA01G0357000, EPlOGLG00000010266, ORGLA05G0038300, ORGLA01G0250900, ORGLA07G0108600, ORGLA07G0228600, ORGLA04G0067900, ORGLA02G0314800,
EPlOGLG00000017780, ORGLA06G0159000, ORGLA07G0118000, ORGLA07G0189800, ORGLA03G0410800, ORGLA07G0218100, ORGLA11G0141800, EPlOGLG00000005878, ORGLA11G0035000, ORGLA06G0112400, EPlOGLG00000038661, EPlOGLG00000004990, ORGLA07G0011900, ORGLA03G0291100, ORGLA10G0074200, EPlOGLG00000040722, ORGLA06G0252900, ORGLA01G0401200, ORGLA04G0110900, ORGLA08G0122600, ORGLA03G0389500, ORGLA01G0040900, ORGLA04G0157900, EPlOGLG00000001608, ORGLA03G0170800,
ORGLA02G0110800, ORGLA01G0336400, ORGLA03G0170500, EPlOGLG00000020966, ORGLA02G0264500, EPlOGLG00000002964, ORGLA05G0245100, ORGLA10G0130100, ORGLA05G0140400, EPlOGLG00000026340, EPlOGLG00000020181, ORGLA03G0409700, ORGLA03G0258200, ORGLA09G0057300, ORGLA02G0283500, ORGLA11G0008000, ORGLA06G0285700, ORGLA01G0262000, EPlOGLG00000033982, ORGLA06G0008000, EPlOGLG00000017793, ORGLA06G0069800, ORGLA02G0084400, ORGLA06G0170700, ORGLA11G0051300,
ORGLA11G0131900, ORGLA10G0085600, ORGLA04G0147900, ORGLA05G0164300, ORGLA01G0290200, ORGLA11G0069600, ORGLA03G0136300, EPlOGLG00000032685, ORGLA12G0134100, ORGLA05G0058800, ORGLA11G0116800, EPlOGLG00000019365, ORGLA02G0340300, ORGLA02G0033900, ORGLA10G0138900, ORGLA01G0060300, ORGLA03G0207800, ORGLA07G0188000, ORGLA01G0050000, ORGLA03G0301400, EPlOGLG00000032202, EPlOGLG00000038087, ORGLA11G0197400, EPlOGLG00000003756, ORGLA03G0221900,
ORGLA08G0146900, ORGLA02G0164100, EPlOGLG00000031711, ORGLA10G0031900, ORGLA02G0179800, EPlOGLG00000035691, EPlOGLG00000020294, EPlOGLG00000036617, ORGLA03G0412800, ORGLA03G0337700, ORGLA01G0085900, EPlOGLG00000028607, ORGLA02G0264200, EPlOGLG00000002153, ORGLA12G0189600, ORGLA02G0165200, ORGLA12G0021200, EPlOGLG00000033827, ORGLA03G0329700, ORGLA06G0288500, ORGLA03G0291000, ORGLA08G0217600, ORGLA12G0004100, ORGLA03G0348500, EPlOGLG00000022875,
ORGLA01G0350400, ORGLA11G0020400, ORGLA02G0310300, ORGLA07G0149700, ORGLA02G0316500, ORGLA09G0005500, ORGLA08G0039600, ORGLA08G0060900, ORGLA09G0001500, ORGLA10G0074800, EPlOGLG00000041158, EPlOGLG00000011523, ORGLA06G0236200, ORGLA07G0097000, ORGLA04G0279200, ORGLA05G0173000, EPlOGLG00000031604, EPlOGLG00000015400, ORGLA08G0024400, ORGLA05G0204700, ORGLA04G0126100, ORGLA03G0410000, EPlOGLG00000035980, EPlOGLG00000018623, ORGLA02G0035700,
ORGLA08G0006000, ORGLA01G0274400, EPlOGLG00000005748, EPlOGLG00000027755, ORGLA01G0348500, EPlOGLG00000035571, ORGLA02G0083400, ORGLA12G0108900, ORGLA05G0174300, ORGLA02G0253300, ORGLA07G0265200, EPlOGLG00000001627, ORGLA04G0053300, ORGLA10G0117700, ORGLA01G0189400, ORGLA04G0039000, EPlOGLG00000027027, ORGLA04G0185700, EPlOGLG00000041025, ORGLA06G0277300, ORGLA06G0145200, ORGLA05G0058300, EPlOGLG00000018926, ORGLA12G0002600, EPlOGLG00000039471,
ORGLA02G0275600, EPlOGLG00000001855, ORGLA11G0159700, EPlOGLG00000026969, ORGLA03G0405000, ORGLA07G0042400, ORGLA03G0335900, ORGLA04G0174800, ORGLA12G0032900, EPlOGLG00000031428, EPlOGLG00000020481, EPlOGLG00000011492, EPlOGLG00000036409, ORGLA03G0402600, ORGLA04G0175600, EPlOGLG00000034298, EPlOGLG00000014425, ORGLA06G0162000, ORGLA01G0263400, ORGLA04G0057300, EPlOGLG00000018330, ORGLA11G0015900, ORGLA06G0024800, EPlOGLG00000023505, EPlOGLG00000009806,
EPlOGLG00000040871, ORGLA03G0016000, EPlOGLG00000009203, ORGLA01G0202900, ORGLA12G0008300, EPlOGLG00000002107, ORGLA08G0156100, EPlOGLG00000010140, G15, ORGLA01G0309900, EPlOGLG00000007911, ORGLA04G0059300, ORGLA05G0197300, ORGLA07G0039000, EPlOGLG00000029432, ORGLA02G0160300, ORGLA02G0128200, EPlOGLG00000025725, ORGLA01G0037200, ORGLA10G0077700, EPlOGLG00000012735, ORGLA03G0292100, EPlOGLG00000022556, EPlOGLG00000031975, ORGLA06G0124400,
EPlOGLG00000014513, ORGLA03G0082200, ORGLA08G0149500, ORGLA12G0033000, EPlOGLG00000018274, ORGLA08G0160600, ORGLA02G0200000, ORGLA02G0108500, ORGLA03G0356200, ORGLA09G0163800, EPlOGLG00000034071, EPlOGLG00000032293, EPlOGLG00000029812, ORGLA03G0359800, ORGLA01G0288900, ORGLA08G0192100, ORGLA03G0116500, ORGLA05G0001700, ORGLA06G0118300, ORGLA06G0024200, ORGLA05G0198300, ORGLA07G0024300, ORGLA06G0123300, ORGLA03G0037300, ORGLA09G0119400,
ORGLA02G0322400, ORGLA07G0043100, ORGLA01G0356300, ORGLA08G0150900, ORGLA04G0025600, ORGLA05G0210500, EPlOGLG00000001987, EPlOGLG00000037751, EPlOGLG00000032208, ORGLA09G0081200, EPlOGLG00000025481, ORGLA03G0068800, ORGLA07G0030100, ORGLA07G0047000, ORGLA12G0146600, ORGLA10G0138300, EPlOGLG00000019783, ORGLA05G0140200, ORGLA02G0148400, ORGLA08G0143000, EPlOGLG00000032709, EPlOGLG00000016142, ORGLA03G0283500, ORGLA02G0209500, EPlOGLG00000038870,
ORGLA01G0151700, EPlOGLG00000015367, ORGLA07G0216100, ORGLA09G0083800, EPlOGLG00000035773, ORGLA05G0059200, ORGLA09G0176400, ORGLA06G0027400, EPlOGLG00000014378, EPlOGLG00000031682, ORGLA10G0122200, ORGLA01G0398900, ORGLA01G0054400, EPlOGLG00000032249, ORGLA01G0325600, EPlOGLG00000001742, ORGLA05G0064500, ORGLA02G0080800, EPlOGLG00000007821, EPlOGLG00000008533, ORGLA04G0055500, ORGLA02G0203300, ORGLA02G0022300, EPlOGLG00000033381, EPlOGLG00000010286,
EPlOGLG00000031843, ORGLA12G0035200, ORGLA03G0372400, ORGLA05G0006600, ORGLA02G0059200, ORGLA04G0123000, ORGLA02G0359600, ORGLA03G0275700, ORGLA05G0222500, ORGLA06G0003300, ORGLA05G0157500, EPlOGLG00000025023, EPlOGLG00000018706, ORGLA09G0061400, ORGLA01G0083800, ORGLA05G0143700, EPlOGLG00000034357, ORGLA07G0125400, ORGLA02G0042200, ORGLA09G0153800, ORGLA01G0362000, ORGLA03G0282500, ORGLA08G0007100, ORGLA01G0096600, ORGLA07G0006900,
EPlOGLG00000000910, ORGLA10G0049000, ORGLA04G0257000, EPlOGLG00000001785, ORGLA04G0049300, ORGLA05G0049300, EPlOGLG00000032981, ORGLA02G0234400, ORGLA12G0198500, EPlOGLG00000001664, ORGLA07G0268300, EPlOGLG00000030085, ORGLA08G0211500, EPlOGLG00000015196, ORGLA01G0222800, EPlOGLG00000001995, EPlOGLG00000005006, ORGLA06G0237900, ORGLA01G0296400, ORGLA03G0259000, EPlOGLG00000019571, EPlOGLG00000020134, ORGLA09G0024800, ORGLA06G0298000, ORGLA01G0400400,
ORGLA07G0246600, EPlOGLG00000002195, ORGLA07G0189300, ORGLA05G0150200, ORGLA02G0074200, EPlOGLG00000013617, ORGLA03G0272200, ORGLA07G0068000, EPlOGLG00000018976, ORGLA03G0170100, EPlOGLG00000030051, ORGLA06G0092200, EPlOGLG00000037021, ORGLA02G0315500, ORGLA02G0252100, ORGLA10G0079100, ORGLA06G0038900, ORGLA01G0024900, ORGLA01G0080600, ORGLA08G0114500, EPlOGLG00000030097, ORGLA12G0006900, EPlOGLG00000022102, ORGLA06G0006600, EPlOGLG00000031850,
ORGLA01G0385700, EPlOGLG00000020007, ORGLA09G0172500, ORGLA12G0126300, EPlOGLG00000035083, EPlOGLG00000033298, ORGLA01G0397900, ORGLA08G0147700, ORGLA01G0289600, ORGLA02G0103300, ORGLA05G0011800, ORGLA05G0163700, ORGLA08G0067700, ORGLA01G0092000, ORGLA04G0112600, ORGLA03G0064900, ORGLA12G0017800, ORGLA10G0093200, ORGLA02G0135700, ORGLA12G0112000, ORGLA12G0202600, ORGLA03G0314100, ORGLA03G0096400, ORGLA03G0178800, EPlOGLG00000038168,
ORGLA06G0199600, EPlOGLG00000014795, EPlOGLG00000010159, ORGLA10G0136300, ORGLA06G0023400, ORGLA02G0086200, ORGLA09G0102900, ORGLA01G0098100, ORGLA01G0321700, ORGLA03G0366000, ORGLA10G0072100, ORGLA01G0258500, EPlOGLG00000035549, ORGLA04G0170500, ORGLA07G0131700, ORGLA07G0252700, ORGLA07G0030800, ORGLA09G0029700, ORGLA09G0022300, EPlOGLG00000011639, EPlOGLG00000032105, EPlOGLG00000037656, ORGLA02G0312400, ORGLA01G0287500, ORGLA08G0170000,
ORGLA06G0032400, ORGLA02G0141200, ORGLA02G0185500, ORGLA02G0107000, ORGLA12G0129500, ORGLA04G0122600, ORGLA03G0041500, ORGLA11G0110000, ORGLA09G0097400, ORGLA06G0136800, ORGLA06G0287400, ORGLA07G0086600, ORGLA11G0141300, ORGLA03G0343100, ORGLA03G0194600, ORGLA08G0135500, ORGLA12G0161700, ORGLA04G0053400, ORGLA02G0176500, ORGLA10G0109400, EPlOGLG00000009613, ORGLA12G0142100, ORGLA06G0118500, ORGLA11G0095400, ORGLA05G0114900,
ORGLA04G0025700, EPlOGLG00000008273, ORGLA08G0036600, EPlOGLG00000035002, ORGLA04G0100300, ORGLA06G0052500, EPlOGLG00000007739, ORGLA05G0207800, ORGLA02G0232700, ORGLA10G0141800, EPlOGLG00000020291, ORGLA02G0221700, EPlOGLG00000015753, ORGLA02G0102900, EPlOGLG00000004103, EPlOGLG00000037306, ORGLA11G0220000, ORGLA02G0322600, ORGLA06G0069100, ORGLA03G0352500, ORGLA04G0011500, ORGLA02G0056100, EPlOGLG00000020001, ORGLA07G0079000, ORGLA01G0282600,
ORGLA02G0054300, EPlOGLG00000003767, EPlOGLG00000006950, ORGLA12G0006100, ORGLA03G0325200, ORGLA04G0229800, ORGLA03G0360600, ORGLA02G0093000, ORGLA03G0264800, ORGLA12G0144700, ORGLA08G0021300, ORGLA09G0062400, ORGLA11G0161400, ORGLA03G0411800, ORGLA10G0080600, ORGLA12G0114100, EPlOGLG00000012566, ORGLA02G0298100, ORGLA04G0260200, ORGLA03G0356800, ORGLA10G0061100, EPlOGLG00000031371, EPlOGLG00000018759, ORGLA06G0153400, ORGLA11G0108400,
ORGLA07G0155500, ORGLA06G0265800, ORGLA03G0007600, ORGLA02G0101800, ORGLA01G0170800, ORGLA07G0019300, ORGLA02G0209200, ORGLA07G0056500, ORGLA07G0120000, EPlOGLG00000035471, ORGLA05G0163500, ORGLA12G0031500, EPlOGLG00000005390, EPlOGLG00000018844, ORGLA02G0324200, EPlOGLG00000033402, ORGLA09G0088500, ORGLA05G0093100, EPlOGLG00000005080, ORGLA03G0161100, EPlOGLG00000004837, ORGLA01G0098500, EPlOGLG00000002146, ORGLA11G0187200, ORGLA03G0266200,
EPlOGLG00000012192, ORGLA02G0095700, ORGLA03G0218600, ORGLA07G0243700, EPlOGLG00000001957, EPlOGLG00000040406, ORGLA06G0300500, ORGLA10G0139800, ORGLA04G0186100, ORGLA09G0135300, EPlOGLG00000016858, ORGLA01G0333400, ORGLA05G0243000, ORGLA03G0308600, ORGLA07G0021100, EPlOGLG00000030499, ORGLA08G0219300, EPlOGLG00000035521, ORGLA11G0011700, ORGLA06G0286800, ORGLA03G0021400, EPlOGLG00000037742, ORGLA04G0058800, ORGLA03G0036000, ORGLA01G0328700,
EPlOGLG00000026936, ORGLA01G0232600, ORGLA11G0001200, ORGLA02G0018500, ORGLA03G0163900, ORGLA03G0010800, EPlOGLG00000034030, ORGLA04G0209900, ORGLA01G0251300, ORGLA03G0306600, ORGLA02G0292600, EPlOGLG00000032528, EPlOGLG00000007183, ORGLA07G0113800, ORGLA08G0078300, ORGLA08G0058700, EPlOGLG00000001896, ORGLA06G0106500, EPlOGLG00000041044, ORGLA07G0222300, ORGLA02G0156300, ORGLA03G0189300, ORGLA12G0033200, ORGLA01G0275400, ORGLA03G0214700,
ORGLA04G0122100, ORGLA10G0140800, ORGLA01G0365500, ORGLA02G0328100, ORGLA03G0002000, ORGLA01G0122300, ORGLA03G0359900, MED20, ORGLA11G0042200, ORGLA02G0355800, ORGLA04G0046700, ORGLA08G0071300, EPlOGLG00000008539, ORGLA01G0069600, ORGLA09G0177900, ORGLA02G0169800, ORGLA12G0019100, ORGLA11G0076200, ORGLA05G0021900, ORGLA02G0270300, EPlOGLG00000012152, ORGLA07G0027300, ORGLA04G0266900, ORGLA05G0045500, ORGLA06G0035700,
ORGLA01G0383100, ORGLA12G0130100, ORGLA02G0132100, ORGLA01G0126500, ORGLA02G0210600, EPlOGLG00000032301, ORGLA08G0219000, ORGLA10G0084300, EPlOGLG00000012800, ORGLA09G0001100, EPlOGLG00000010712, EPlOGLG00000029982, EPlOGLG00000011895, ORGLA01G0006800, ORGLA05G0222800, ORGLA07G0009700, ORGLA10G0087900, ORGLA09G0050100, ORGLA01G0115800, EPlOGLG00000001996, ORGLA08G0022200, EPlOGLG00000041094, ORGLA12G0094600, ORGLA10G0145400, ORGLA03G0237900,
ORGLA10G0046200, EPlOGLG00000025946, ORGLA10G0136800, ORGLA10G0114500, EPlOGLG00000020047, ORGLA03G0354500, EPlOGLG00000010752, ORGLA09G0090800, EPlOGLG00000034542, ORGLA11G0012300, ORGLA06G0287200, ORGLA01G0181600, ORGLA05G0241800, EPlOGLG00000000050, ORGLA12G0204300, ORGLA06G0265700, ORGLA12G0156900, ORGLA06G0199500, EPlOGLG00000018658, ORGLA01G0346100, ORGLA01G0062700, ORGLA06G0083100, EPlOGLG00000030119, ORGLA02G0087300, EPlOGLG00000029440,
ORGLA02G0272300, ORGLA04G0051200, EPlOGLG00000002617, ORGLA11G0134200, ORGLA11G0048200, ORGLA03G0345100, ORGLA07G0151000, ORGLA02G0128600, ORGLA08G0114000, EPlOGLG00000028180, EPlOGLG00000034362, ORGLA01G0110200, ORGLA03G0335500, ORGLA05G0180000, ORGLA01G0004100, EPlOGLG00000002109, EPlOGLG00000020597, EPlOGLG00000027043, ORGLA04G0172800, EPlOGLG00000023990, ORGLA11G0162100, EPlOGLG00000017582, ORGLA12G0165000, EPlOGLG00000019194, ORGLA02G0330900,
ORGLA05G0012300, EPlOGLG00000019940, EPlOGLG00000026009, ORGLA06G0181200, ORGLA04G0017900, EPlOGLG00000033108, ORGLA03G0152700, EPlOGLG00000020033, ORGLA06G0215500, ORGLA06G0112900, EPlOGLG00000033570, ORGLA06G0161700, ORGLA03G0262100, ORGLA01G0119200, ORGLA07G0109200, ORGLA01G0191400, ORGLA01G0078000, ORGLA01G0237800, EPlOGLG00000003059, ORGLA03G0357000, ORGLA09G0083700, ORGLA04G0240800, ORGLA12G0049300, ORGLA02G0033000, ORGLA11G0209200,
ORGLA05G0127200, EPlOGLG00000009174, EPlOGLG00000015534, ORGLA05G0049200, ORGLA12G0131700, EPlOGLG00000001523, ORGLA09G0054900, EPlOGLG00000007789, EPlOGLG00000039414, ORGLA05G0228800, ORGLA07G0224400, EPlOGLG00000019651, EPlOGLG00000033010, EPlOGLG00000033707, ORGLA06G0095200, ORGLA05G0177100, EPlOGLG00000013873, EPlOGLG00000022971, EPlOGLG00000033127, ORGLA01G0089600, ORGLA03G0315200, ORGLA04G0021800, ORGLA05G0225500, EPlOGLG00000022668, ORGLA12G0007100,
EPlOGLG00000019410, ORGLA04G0020100, ORGLA02G0000700, ORGLA01G0282700, ORGLA01G0332700, ORGLA07G0096100, EPlOGLG00000033851, ORGLA02G0219600, ORGLA08G0184300, EPlOGLG00000032658, EPlOGLG00000020273, ORGLA01G0396700, ORGLA06G0287100, ORGLA03G0037800, ORGLA06G0117100, ORGLA10G0078900, ORGLA02G0003800, ORGLA01G0107500, EPlOGLG00000018697, ORGLA09G0154600, ORGLA01G0250300, ORGLA03G0259500, ORGLA03G0334400, ORGLA01G0225300, ORGLA05G0134400,
ORGLA01G0175200, ORGLA05G0163900, ORGLA01G0075200, EPlOGLG00000033486, EPlOGLG00000021764, ORGLA01G0294100, ORGLA09G0074800, EPlOGLG00000006187, ORGLA05G0170900, ORGLA01G0150500, ORGLA03G0350400, ORGLA05G0014900, ORGLA02G0252600, ORGLA07G0230400, ORGLA08G0039400, EPlOGLG00000027086, ORGLA03G0302500, ORGLA02G0210800, ORGLA05G0118600, ORGLA03G0297700, ORGLA02G0213500, ORGLA01G0394300, ORGLA03G0008900, ORGLA05G0157300, EPlOGLG00000033355,
ORGLA03G0069300, ORGLA06G0178500, ORGLA10G0030000, EPlOGLG00000004770, ORGLA06G0002600, ORGLA03G0205400, ORGLA05G0079200, EPlOGLG00000018427, ORGLA08G0129300, ORGLA01G0116100, EPlOGLG00000011643, EPlOGLG00000002586, ORGLA01G0297000, EPlOGLG00000018492, ORGLA01G0133500, EPlOGLG00000023814, ORGLA09G0140200, EPlOGLG00000025409, ORGLA03G0095600, ORGLA03G0162900, ORGLA12G0148600, ORGLA11G0068500, ORGLA05G0228000, ORGLA10G0119700, ORGLA05G0219900,
EPlOGLG00000004055, ORGLA09G0176500, EPlOGLG00000002471, EPlOGLG00000018360, ORGLA01G0262100, ORGLA01G0168300, ORGLA01G0182100, ORGLA01G0394400, EPlOGLG00000024535, ORGLA08G0223600, EPlOGLG00000030215, ORGLA07G0180200, ORGLA01G0241600, ORGLA09G0021900, EPlOGLG00000016580, EPlOGLG00000025402, ORGLA03G0199000, ORGLA05G0129500, ORGLA09G0161000, ORGLA04G0021200, ORGLA11G0124400, ORGLA08G0001900, ORGLA05G0009000, ORGLA04G0062300, ORGLA06G0079100,
ORGLA03G0352100, ORGLA07G0058500, EPlOGLG00000036232, ORGLA03G0336500, EPlOGLG00000016021, ORGLA10G0080500, ORGLA08G0076600, ORGLA03G0074600, EPlOGLG00000037417, ORGLA03G0256600, ORGLA04G0221900, ORGLA04G0273800, ORGLA10G0034700, ORGLA12G0161300, EPlOGLG00000023903, EPlOGLG00000018644, ORGLA05G0114600, ORGLA12G0038500, ORGLA01G0372400, ORGLA03G0351100, ORGLA05G0140000, ORGLA02G0275400, ORGLA03G0011900, ORGLA03G0031200, ORGLA11G0120200,
ORGLA03G0326800, ORGLA06G0254900, ORGLA01G0234500, EPlOGLG00000025457, ORGLA09G0041800, EPlOGLG00000030602, ORGLA06G0101700, EPlOGLG00000040418, ORGLA09G0045200, ORGLA08G0124400, ORGLA07G0035100, ORGLA12G0030600, EPlOGLG00000016299, ORGLA06G0000300, EPlOGLG00000033337, ORGLA09G0114700, ORGLA05G0075200, ORGLA03G0357300, EPlOGLG00000037687, ORGLA03G0124700, ORGLA08G0164300, EPlOGLG00000021919, ORGLA03G0186700, EPlOGLG00000004901, ORGLA01G0178900,
ORGLA11G0207900, ORGLA02G0212000, ORGLA03G0096500, EPlOGLG00000029327, ORGLA03G0150300, ORGLA05G0172700, ORGLA01G0075700, ORGLA11G0001000, ORGLA06G0149100, ORGLA08G0211800, EPlOGLG00000029764, EPlOGLG00000022740, EPlOGLG00000026909, ORGLA10G0067300, ORGLA09G0022500, EPlOGLG00000001602, ORGLA07G0080000, ORGLA10G0099400, ORGLA12G0000200, ORGLA03G0413700, EPlOGLG00000019173, ORGLA01G0307600, EPlOGLG00000032240, ORGLA02G0176300, ORGLA11G0081100,
ORGLA01G0161300, ORGLA01G0226900, ORGLA05G0175500, ORGLA03G0054200, ORGLA08G0157600, ORGLA03G0266600, ORGLA06G0024300, ORGLA03G0140400, ORGLA09G0061900, ORGLA03G0408300, ORGLA08G0137400, ORGLA12G0006200, ORGLA01G0390200, EPlOGLG00000031561, ORGLA09G0048500, ORGLA12G0095400, EPlOGLG00000034256, ORGLA02G0202900, ORGLA09G0074100, ORGLA02G0016200, ORGLA02G0356100, ORGLA02G0022700, EPlOGLG00000001892, ORGLA05G0099300, ORGLA05G0147100,
ORGLA01G0298900, ORGLA07G0015700, ORGLA09G0126100, ORGLA05G0231300, ORGLA05G0185800, ORGLA01G0102900, ORGLA02G0350200, ORGLA07G0044100, EPlOGLG00000010638, EPlOGLG00000027770, EPlOGLG00000031424, ORGLA06G0150200, ORGLA12G0156300, EPlOGLG00000025452, EPlOGLG00000031397, EPlOGLG00000021167, EPlOGLG00000034611, ORGLA04G0207100, ORGLA07G0201800, EPlOGLG00000019121, EPlOGLG00000016938, ORGLA02G0201500, ORGLA07G0147500, ORGLA01G0362700, EPlOGLG00000027042,
ORGLA07G0267000, EPlOGLG00000020276, ORGLA08G0010700, ORGLA06G0022600, ORGLA12G0132400, ORGLA02G0325400, ORGLA04G0139000, ORGLA06G0098800, ORGLA01G0391900, ORGLA12G0192100, ORGLA07G0194100, EPlOGLG00000030381, ORGLA01G0376000, ORGLA11G0094700, ORGLA02G0133700, ORGLA05G0206600, ORGLA03G0319300, EPlOGLG00000001252, ORGLA06G0007300, ORGLA12G0024000, ORGLA09G0160700, ORGLA07G0175000, EPlOGLG00000035519, EPlOGLG00000033915, EPlOGLG00000033877,
EPlOGLG00000002700, EPlOGLG00000032646, EPlOGLG00000025328, ORGLA06G0217100, ORGLA01G0181300, ORGLA01G0007800, ORGLA05G0209800, EPlOGLG00000036753, ORGLA01G0264700, ORGLA10G0117000, ORGLA02G0220800, ORGLA02G0194700, ORGLA05G0013100, ORGLA10G0146500, EPlOGLG00000032154, ORGLA06G0134500, EPlOGLG00000019700, EPlOGLG00000038191, ORGLA06G0168600, ORGLA10G0078600, ORGLA08G0001400, ORGLA06G0075400, ORGLA07G0120900, ORGLA06G0051700, EPlOGLG00000041088,
EPlOGLG00000035037, ORGLA05G0224900, EPlOGLG00000022386, ORGLA06G0291200, ORGLA02G0042600, ORGLA06G0189900, ORGLA09G0158900, EPlOGLG00000034004, ORGLA03G0116100, ORGLA01G0234700, ORGLA10G0026600, ORGLA06G0047300, EPlOGLG00000004321, EPlOGLG00000034927, ORGLA06G0076300, EPlOGLG00000025998, ORGLA07G0217700, ORGLA07G0167200, ORGLA09G0027000, EPlOGLG00000033807, ORGLA11G0079600, EPlOGLG00000034582, ORGLA01G0274600, ORGLA01G0139000, ORGLA02G0215600,
EPlOGLG00000001757, EPlOGLG00000004856, EPlOGLG00000041045, EPlOGLG00000027891, ORGLA07G0037700, ORGLA09G0105000, ORGLA03G0154200, ORGLA01G0285600, EPlOGLG00000002082, ORGLA12G0028300, ORGLA05G0060700, ORGLA03G0291700, ORGLA03G0076500, ORGLA11G0013500, ORGLA12G0014400, ORGLA01G0179100, ORGLA01G0065900, EPlOGLG00000038550, ORGLA01G0366000, EPlOGLG00000035325, ORGLA07G0044200, EPlOGLG00000024413, ORGLA03G0386700, ORGLA02G0030300, ORGLA05G0232600,
EPlOGLG00000032028, ORGLA03G0181500, ORGLA10G0086900, ORGLA05G0079000, ORGLA06G0224300, ORGLA06G0006000, ORGLA12G0120400, ORGLA06G0241100, ORGLA06G0290000, ORGLA02G0138700, ORGLA04G0140200, ORGLA07G0200800, EPlOGLG00000028410, ORGLA07G0090100, ORGLA01G0374600, ORGLA03G0183900, ORGLA07G0076400, ORGLA10G0077000, ORGLA01G0329500, EPlOGLG00000031357, ORGLA06G0076700, EPlOGLG00000035257, ORGLA01G0320000, EPlOGLG00000033379, EPlOGLG00000017158,
ORGLA01G0079400, ORGLA03G0322100, ORGLA07G0070500, ORGLA05G0020500, EPlOGLG00000017788, ORGLA11G0172800, EPlOGLG00000027183, ORGLA06G0245500, ORGLA02G0124700, EPlOGLG00000013705, ORGLA06G0232500, ORGLA03G0026300, ORGLA06G0033100, ORGLA07G0167800, ORGLA03G0391500, ORGLA05G0000200, ORGLA11G0018400, ORGLA09G0010800, ORGLA07G0001300, ORGLA07G0007400, ORGLA01G0300800, ORGLA02G0179900, ORGLA06G0160300, EPlOGLG00000031412, ORGLA05G0059000,
ORGLA07G0188500, ORGLA11G0138300, ORGLA05G0082500, ORGLA08G0227100, ORGLA03G0063800, ORGLA06G0110300, EPlOGLG00000006933, EPlOGLG00000023790, ORGLA06G0009000, ORGLA11G0022700, ORGLA06G0152500, EPlOGLG00000040260, EPlOGLG00000021696, ORGLA10G0131200, ORGLA07G0087400, EPlOGLG00000017483, EPlOGLG00000020459, ORGLA01G0386300, ORGLA04G0260300, ORGLA03G0360000, ORGLA02G0223300, ORGLA09G0087300, EPlOGLG00000034438, ORGLA11G0204700, ORGLA07G0216900,
ORGLA10G0020400, ORGLA01G0252900, EPlOGLG00000037358, ORGLA02G0115000, ORGLA12G0153000, ORGLA04G0123600, EPlOGLG00000035817, ORGLA07G0060400, ORGLA12G0197600, ORGLA03G0120200, ORGLA07G0166800, ORGLA07G0117700, ORGLA04G0207800, ORGLA03G0087500, ORGLA05G0038400, ORGLA05G0199700, ORGLA07G0160100, ORGLA01G0259000, ORGLA01G0007300, ORGLA11G0097700, EPlOGLG00000019976, ORGLA11G0208000, ORGLA04G0136400, ORGLA04G0218700, ORGLA03G0344200,
EPlOGLG00000005546, EPlOGLG00000011326, ORGLA01G0346000, EPlOGLG00000020071, ORGLA09G0140300, ORGLA04G0264100, ORGLA10G0091400, ORGLA01G0288400, ORGLA01G0114500, EPlOGLG00000025491, ORGLA05G0155400, ORGLA04G0007300, ORGLA02G0094800, EPlOGLG00000010261, ORGLA03G0378000, ORGLA09G0002300, ORGLA02G0029500, ORGLA06G0051500, ORGLA07G0177600, ORGLA05G0226500, ORGLA11G0042600, ORGLA04G0047500, ORGLA05G0145700, ORGLA01G0191500, ORGLA04G0140400,
ORGLA09G0036800, ORGLA02G0192500, ORGLA02G0305100, EPlOGLG00000031467, ORGLA07G0148800, ORGLA12G0180200, ORGLA04G0240000, EPlOGLG00000030671, ORGLA05G0156900, ORGLA01G0299200, EPlOGLG00000024529, ORGLA03G0416600, ORGLA05G0031600, ORGLA07G0247000, EPlOGLG00000011332, ORGLA07G0020400, ORGLA04G0213700, ORGLA04G0171700, ORGLA11G0021600, ORGLA12G0026700, ORGLA11G0126500, EPlOGLG00000040995, EPlOGLG00000028276, ORGLA09G0058100, ORGLA02G0099700
